L-histidine biosynthesis in Phascolarctobacterium succinatutens YIT 12067

Class: Amino-acid biosynthesis. Proteins placed by automatic annotation (unreviewed entries).

Sub-pathway: L-histidine from 5-phospho-alpha-D-ribose 1-diphosphate
Step 1 of 9: ATP phosphoribosyltransferase (EC 2.4.2.17). Genes: hisG (HMPREF9443_02069, E8LGR5)
  1-(5-phospho-beta-D-ribosyl)-ATP + diphosphate = 5-phospho-alpha-D-ribose 1-diphosphate + ATP [RHEA:18473]
Step 3 of 9: phosphoribosyl-AMP cyclohydrolase (EC 3.5.4.19); phosphoribosyl-ATP diphosphatase (EC 3.6.1.31). Genes: hisE (HMPREF9443_02076, E8LGS2)
  1-(5-phospho-beta-D-ribosyl)-5'-AMP + H2O = 1-(5-phospho-beta-D-ribosyl)-5-[(5-phospho-beta-D-ribosylamino)methylideneamino]imidazole-4-carboxamide [RHEA:20049]
  1-(5-phospho-beta-D-ribosyl)-ATP + H2O = 1-(5-phospho-beta-D-ribosyl)-5'-AMP + diphosphate + H(+) [RHEA:22828]
Step 4 of 9: 1-(5-phosphoribosyl)-5-[(5-phosphoribosylamino)methylideneamino]imidazole-4-carboxamide isomerase (EC 5.3.1.16). Genes: hisA (HMPREF9443_02074, E8LGS0)
  1-(5-phospho-beta-D-ribosyl)-5-[(5-phospho-beta-D-ribosylamino)methylideneamino]imidazole-4-carboxamide = 5-[(5-phospho-1-deoxy-D-ribulos-1-ylimino)methylamino]-1-(5-phospho-beta-D-ribosyl)imidazole-4-carboxamide [RHEA:15469]
Step 5 of 9: imidazole glycerol-phosphate synthase (EC 4.3.2.10). Genes: hisF (HMPREF9443_02075, E8LGS1)
  5-[(5-phospho-1-deoxy-D-ribulos-1-ylimino)methylamino]-1-(5-phospho-beta-D-ribosyl)imidazole-4-carboxamide + L-glutamine = D-erythro-1-(imidazol-4-yl)glycerol 3-phosphate + 5-amino-1-(5-phospho-beta-D-ribosyl)imidazole-4-carboxamide + L-glutamate + H(+) [RHEA:24793]
Step 5 of 9: imidazole glycerol-phosphate synthase (EC 4.3.2.10); glutaminase (EC 3.5.1.2). Genes: hisH (HMPREF9443_02073, E8LGR9)
  5-[(5-phospho-1-deoxy-D-ribulos-1-ylimino)methylamino]-1-(5-phospho-beta-D-ribosyl)imidazole-4-carboxamide + L-glutamine = D-erythro-1-(imidazol-4-yl)glycerol 3-phosphate + 5-amino-1-(5-phospho-beta-D-ribosyl)imidazole-4-carboxamide + L-glutamate + H(+) [RHEA:24793]
  L-glutamine + H2O = L-glutamate + NH4(+) [RHEA:15889]
Step 6 of 9: imidazoleglycerol-phosphate dehydratase (EC 4.2.1.19). Genes: hisB (HMPREF9443_02072, E8LGR8)
  D-erythro-1-(imidazol-4-yl)glycerol 3-phosphate = 3-(imidazol-4-yl)-2-oxopropyl phosphate + H2O [RHEA:11040]
Step 8 of 9: histidinol-phosphatase (EC 3.1.3.15). Genes: HMPREF9443_00023 (E8LB18)
  L-histidinol phosphate + H2O = L-histidinol + phosphate [RHEA:14465]
Step 9 of 9: histidinol dehydrogenase (EC 1.1.1.23). Genes: hisD (HMPREF9443_02070, E8LGR6)
  L-histidinol + 2 NAD(+) + H2O = L-histidine + 2 NADH + 3 H(+) [RHEA:20641]

Not placed at a step:
Other members. Genes: hisZ (HMPREF9443_02068, E8LGR4)
